Organism: Magnolia biondii
Source: MapMan bin assignment (PLAZA 5.0)

Genes assigned to this bin (1):
- MBI08_g25556_MAGBIO

MapMan bin: Protein biosynthesis > translation elongation > eEF2 mRNA-translocation factor activity > regulatory eEF2 diphthamide-modification > diphthamide biosynthesis protein (DPH2)
Identifier: 17.5.2.2.2
Parent bin: Protein biosynthesis > translation elongation > eEF2 mRNA-translocation factor activity > regulatory eEF2 diphthamide-modification
